L-valine degradation in Thalassotalea litorea

Class: Amino-acid degradation. Proteins placed by automatic annotation (unreviewed entries).

Member: 3-hydroxyisobutyrate dehydrogenase (EC 1.1.1.31). Genes: mmsB (FE810_09860, A0A5R9IL71)
  3-hydroxy-2-methylpropanoate + NAD(+) = 2-methyl-3-oxopropanoate + NADH + H(+) [RHEA:17681]
